DTTP biosynthesis in Halomicrobium zhouii

Class: Pyrimidine metabolism. Proteins placed by automatic annotation (unreviewed entries).

Member: thymidylate synthase (FAD) (EC 2.1.1.148). Genes: thyX (SAMN05216559_3297, A0A1I6LWR7)
  dUMP + (6R)-5,10-methylene-5,6,7,8-tetrahydrofolate + NADPH + H(+) = dTMP + (6S)-5,6,7,8-tetrahydrofolate + NADP(+) [RHEA:29043]
